1-deoxy-D-xylulose 5-phosphate biosynthesis in Peptidiphaga gingivicola

Class: Metabolic intermediate biosynthesis. Proteins placed by automatic annotation (unreviewed entries).

Sub-pathway: 1-deoxy-D-xylulose 5-phosphate from D-glyceraldehyde 3-phosphate and pyruvate
Step 1 of 1: 1-deoxy-D-xylulose-5-phosphate synthase (EC 2.2.1.7). Genes: dxs (A4H34_08725, A0A179B0E4)
  D-glyceraldehyde 3-phosphate + pyruvate + H(+) = 1-deoxy-D-xylulose 5-phosphate + CO2 [RHEA:12605]
